ErbB signaling pathway - Onychostoma macrolepis
KEGG pathway omc04012
Organism: Onychostoma macrolepis (Eukaryotes > Animals > Fishes > Cypriniformes)
Derived from the reference map by orthology, which does not show that the pathway is active here.
Class: Environmental Information Processing > Signal transduction

[Interactions and regulation (reference wiring, genes placed by orthology)]
- egf activates egfra/131533491 [EGFR].
- egfra/131533491 [EGFR] activates plcg1/plcg2, stat5b, crkl/crk and shc1/shc2/shc3 by phosphorylation.
- egfra/131533491 [EGFR] activates src and grb2b/grb2a.
- plcg1/plcg2 is linked to camk2a group (camk2a, camk2b1, camk2d2, camk2d1, camk2b2, camk2g1, camk2g2) via D-myo-Inositol 1,4,5-trisphosphate.
- plcg1/plcg2 is linked to prkcab group (prkcab, prkcaa, prkcbb, prkcba, prkcg) via Diacylglycerol.
- src activates ptk2ab/ptk2aa by phosphorylation.
- crkl/crk activates abl1/abl2.
- shc1/shc2/shc3 activates grb2b/grb2a.
- grb2b/grb2a activates sos1/sos2.
- sos1/sos2 activates hrasa group (hrasa, hrasb, kras, nras, zgc:55558).
- hrasa group activates braf group (braf, raf1a, raf1b, araf).
- braf group activates map2k1/map2k2a/map2k2b by phosphorylation.
- map2k1/map2k2a/map2k2b activates mapk3/mapk1 by phosphorylation.
- mapk3/mapk1 activates mycb/myca and elk1 by phosphorylation.
- grb2b/grb2a activates gab1.
- gab1 activates pik3cd group (pik3cd, pik3ca, pik3cb, pik3r1, pik3r3b, pik3r2, zgc:158659).
- pik3cd group is linked to akt1 group (akt1, akt2, akt2l, akt3b, akt3a, 131527534 [AKT]) via Phosphatidylinositol-3,4,5-trisphosphate.
- akt1 group activates mtor by phosphorylation.
- akt1 group inhibits bada/badb, gsk3ba/gsk3bb, cdkn1bb/cdkn1ba and cdkn1a/cdkn1d by phosphorylation.
- mtor activates rps6kb1b/rps6kb1a by phosphorylation.
- mtor inhibits eif4ebp1 by phosphorylation.
- egfra/131533491 [EGFR] activates plcg1/plcg2, cbl/cblb, stat5b and crkl/crk by phosphorylation.
- egfra/131533491 [EGFR] activates src and grb2b/grb2a.
- egfra/131533491 [EGFR] acts indirectly on nck1b/nck1a.
- nck1b/nck1a activates pak1 group (pak1, pak2b, pak2a, pak5, pak6b, 131540594 [PAK3], 131520730 [PAK4], 131522894 [PAK6]).
- pak1 group acts indirectly on map2k4a/map2k4b/map2k7.
- map2k4a/map2k4b/map2k7 activates mapk9 group (mapk9, mapk10, mapk8b, mapk8a) by phosphorylation.
- mapk9 group activates jun/june and elk1 by phosphorylation.
- tgfa activates egfra/131533491 [EGFR].
- btc activates egfra/131533491 [EGFR] and erbb4a/si:ch73-383l1.1/131547520 [ERBB4].
- erbb4a/si:ch73-383l1.1/131547520 [ERBB4] activates shc1/shc2/shc3 by phosphorylation.
- erbb4a/si:ch73-383l1.1/131547520 [ERBB4] activates grb2b/grb2a and pik3cd group.
- erbb4a/si:ch73-383l1.1/131547520 [ERBB4] activates stat5b by phosphorylation.
- hbegfb/hbegfa activates egfra/131533491 [EGFR] and erbb4a/si:ch73-383l1.1/131547520 [ERBB4].
- erbb2 activates shc1/shc2/shc3 by phosphorylation.
- erbb2 activates grb2b/grb2a.
- nrg1 activates erbb3b/erbb3a and erbb4a/si:ch73-383l1.1/131547520 [ERBB4].
- erbb3b/erbb3a activates pik3cd group.
- nrg2a/nrg2b activates erbb3b/erbb3a and erbb4a/si:ch73-383l1.1/131547520 [ERBB4].
- The complex of erbb3b/erbb3a + erbb2 activates shc1/shc2/shc3 by phosphorylation.
- The complex of erbb3b/erbb3a + erbb2 activates grb2b/grb2a.
- nrg3b/131551820 [NRG3] activates erbb4a/si:ch73-383l1.1/131547520 [ERBB4].
- 131533899 [NRG4] activates erbb4a/si:ch73-383l1.1/131547520 [ERBB4].
- The complex of erbb4a/si:ch73-383l1.1/131547520 [ERBB4] + erbb2 activates shc1/shc2/shc3 by phosphorylation.
- The complex of erbb4a/si:ch73-383l1.1/131547520 [ERBB4] + erbb2 activates grb2b/grb2a and pik3cd group.

[Genes]
- zgc:158659 (131532182): phosphatidylinositol 4,5-bisphosphate 3-kinase catalytic subunit alpha isoform [K00922; EC 2.7.1.153]
- pik3cd (131532482): phosphatidylinositol 4,5-bisphosphate 3-kinase catalytic subunit delta isoform [K00922; EC 2.7.1.153]
- pik3ca (131549562): phosphatidylinositol 4,5-bisphosphate 3-kinase catalytic subunit alpha isoform [K00922; EC 2.7.1.153]
- pik3cb (131554420): phosphatidylinositol 4,5-bisphosphate 3-kinase catalytic subunit beta isoform isoform X1 [K00922; EC 2.7.1.153]
- plcg1 (131531605): 1-phosphatidylinositol 4,5-bisphosphate phosphodiesterase gamma-1 isoform X1 [K01116; EC 3.1.4.11]
- bada (131528556): bcl2-associated agonist of cell death [K02158]
- badb (131543359): BCL2 associated agonist of cell death b [K02158]
- pik3r1 (131540458): phosphatidylinositol 3-kinase regulatory subunit alpha isoform X1 [K02649]
- pik3r3b (131541975): phosphoinositide-3-kinase, regulatory subunit 3b (gamma) isoform X1 [K02649]
- pik3r2 (131552189): phosphatidylinositol 3-kinase regulatory subunit beta [K02649]
- prkcab (131535943): protein kinase C alpha type isoform X1 [K02677; EC 2.7.11.13]
- prkcaa (131542168): protein kinase C, alpha, a isoform X1 [K02677; EC 2.7.11.13]
- hrasa (131534047): HRas proto-oncogene, GTPase a [K02833]
- hrasb (131543828): HRas proto-oncogene, GTPase b [K02833]
- gsk3ba (131547336): glycogen synthase kinase-3 beta isoform X1 [K03083; EC 2.7.11.26]
- gsk3bb (131547844): glycogen synthase kinase 3 beta, genome duplicate b [K03083; EC 2.7.11.26]
- sos1 (131548892): son of sevenless homolog 1 [K03099]
- sos2 (131552620): son of sevenless homolog 2 [K03099]
- egf (131552902): pro-epidermal growth factor isoform X1 [K04357]
- egfra (131523087): epidermal growth factor receptor isoform X1 [K04361; EC 2.7.10.1]
- 131533491: epidermal growth factor receptor-like [K04361; EC 2.7.10.1]
- grb2b (131537364): growth factor receptor-bound protein 2b [K04364]
- grb2a (131542705): growth factor receptor-bound protein 2a [K04364]
- braf (131539604): LOW QUALITY PROTEIN: serine/threonine-protein kinase B-raf [K04365; EC 2.7.11.1]
- raf1a (131531944): raf-1 proto-oncogene, serine/threonine kinase a isoform X1 [K04366; EC 2.7.11.1]
- raf1b (131549244): RAF proto-oncogene serine/threonine-protein kinase isoform X1 [K04366; EC 2.7.11.1]
- map2k1 (131524475): dual specificity mitogen-activated protein kinase kinase 1 [K04368; EC 2.7.12.2]
- map2k2a (131530277): dual specificity mitogen-activated protein kinase kinase 2a [K04369; EC 2.7.12.2]
- map2k2b (131552281): dual specificity mitogen-activated protein kinase kinase 2b [K04369; EC 2.7.12.2]
- mapk3 (131536056): mitogen-activated protein kinase 3 [K04371; EC 2.7.11.24]
- mapk1 (131540661): mitogen-activated protein kinase 1 [K04371; EC 2.7.11.24]
- elk1 (131546156): ETS domain-containing protein Elk-1 [K04375]
- mycb (131521827): transcriptional regulator Myc-B [K04377]
- myca (131532794): transcriptional regulator Myc-A [K04377]
- pak1 (131524117): serine/threonine-protein kinase PAK 1 [K04409; EC 2.7.11.1]
- pak2b (131530842): serine/threonine-protein kinase PAK 2b isoform X1 [K04410; EC 2.7.11.1]
- pak2a (131553262): LOW QUALITY PROTEIN: serine/threonine-protein kinase PAK 2a [K04410; EC 2.7.11.1]
- map2k4a (131537043): dual specificity mitogen-activated protein kinase kinase 4a isoform X1 [K04430; EC 2.7.12.2]
- map2k4b (131550610): dual specificity mitogen-activated protein kinase kinase 4b isoform X1 [K04430; EC 2.7.12.2]
- map2k7 (131541690): dual specificity mitogen-activated protein kinase kinase 7 isoform X1 [K04431; EC 2.7.12.2]
- crkl (131529150): crk-like protein [K04438]
- crk (131554391): adapter molecule crk [K04438]
- mapk9 (131528511): mitogen-activated protein kinase 9 isoform X1 [K04440; EC 2.7.11.24]
- mapk10 (131528658): mitogen-activated protein kinase 10 isoform X1 [K04440; EC 2.7.11.24]
- mapk8b (131550853): mitogen-activated protein kinase 8 isoform X1 [K04440; EC 2.7.11.24]
- mapk8a (131552218): mitogen-activated protein kinase 8 isoform X1 [K04440; EC 2.7.11.24]
- jun (131527636): transcription factor AP-1 [K04448]
- june (131540839): junE proto-oncogene, AP-1 transcription factor subunit [K04448]
- akt1 (131523076): RAC-alpha serine/threonine-protein kinase [K04456; EC 2.7.11.1]
- akt2 (131524297): RAC-beta serine/threonine-protein kinase [K04456; EC 2.7.11.1]
- 131527534: RAC-alpha serine/threonine-protein kinase-like isoform X1 [K04456; EC 2.7.11.1]
- akt2l (131548207): v-akt murine thymoma viral oncogene homolog 2, like [K04456; EC 2.7.11.1]
- akt3b (131548459): RAC-gamma serine/threonine-protein kinase [K04456; EC 2.7.11.1]
- akt3a (131552423): RAC-gamma serine/threonine-protein kinase isoform X1 [K04456; EC 2.7.11.1]
- camk2a (131528727): calcium/calmodulin-dependent protein kinase type II subunit alpha isoform X1 [K04515; EC 2.7.11.17]
- camk2b1 (131540475): calcium/calmodulin-dependent protein kinase (CaM kinase) II beta 1 isoform X1 [K04515; EC 2.7.11.17]
- camk2d2 (131543242): calcium/calmodulin-dependent protein kinase type II delta 2 chain isoform X1 [K04515; EC 2.7.11.17]
- camk2d1 (131544919): calcium/calmodulin-dependent protein kinase type II delta 1 chain isoform X1 [K04515; EC 2.7.11.17]
- camk2b2 (131548567): calcium/calmodulin-dependent protein kinase type II subunit beta isoform X1 [K04515; EC 2.7.11.17]
- camk2g1 (131551127): calcium/calmodulin-dependent protein kinase (CaM kinase) II gamma 1 isoform X1 [K04515; EC 2.7.11.17]
- camk2g2 (131552748): calcium/calmodulin-dependent protein kinase type II subunit gamma isoform X1 [K04515; EC 2.7.11.17]
- rps6kb1b (131520792): ribosomal protein S6 kinase beta-1 [K04688; EC 2.7.11.1]
- rps6kb1a (131548109): ribosomal protein S6 kinase beta-1 [K04688; EC 2.7.11.1]
- cbl (131520328): E3 ubiquitin-protein ligase CBL isoform X1 [K04707; EC 2.3.2.27]
- erbb2 (131550671): receptor tyrosine-protein kinase erbB-2 [K05083; EC 2.7.10.1]
- erbb3b (131532475): receptor tyrosine-protein kinase erbB-3b isoform X1 [K05084; EC 2.7.10.1]
- erbb3a (131542724): receptor tyrosine-protein kinase erbB-3a isoform X1 [K05084; EC 2.7.10.1]
- erbb4a (131540395): receptor tyrosine-protein kinase erbB-4 isoform X1 [K05085; EC 2.7.10.1]
- si:ch73-383l1.1 (131542171): receptor tyrosine-protein kinase erbB-4 [K05085; EC 2.7.10.1]
- 131547520: receptor tyrosine-protein kinase erbB-4-like isoform X1 [K05085; EC 2.7.10.1]
- nrg1 (131548125): pro-neuregulin-1, membrane-bound isoform isoform X1 [K05455]
- nrg2a (131529203): neuregulin 2 [K05456]
- nrg2b (131553363): neuregulin 2 [K05456]
- nrg3b (131550842): neuregulin 3 [K05457]
- 131551820: neuregulin 3 [K05457]
- 131533899: neuregulin 4 [K05458]
- src (131531598): proto-oncogene tyrosine-protein kinase Src isoform X1 [K05704; EC 2.7.10.2]
- ptk2ab (131521265): focal adhesion kinase 1 isoform X1 [K05725; EC 2.7.10.2]
- ptk2aa (131525327): protein tyrosine kinase 2aa isoform X1 [K05725; EC 2.7.10.2]
- 131540594: serine/threonine-protein kinase PAK 3-like isoform X1 [K05733; EC 2.7.11.1]
- 131520730: serine/threonine-protein kinase PAK 4-like isoform X1 [K05734; EC 2.7.11.1]
- 131522894: serine/threonine-protein kinase PAK 6 [K05735; EC 2.7.11.1]
- pak6b (131527719): serine/threonine-protein kinase PAK 6b [K05735; EC 2.7.11.1]
- pak5 (131526695): serine/threonine-protein kinase PAK 5 isoform X1 [K05736; EC 2.7.11.1]
- plcg2 (131524740): 1-phosphatidylinositol 4,5-bisphosphate phosphodiesterase gamma-2 [K05859; EC 3.1.4.11]
- shc1 (131522592): SHC-transforming protein 1 isoform X1 [K06279]
- abl1 (131540037): tyrosine-protein kinase ABL1 isoform X1 [K06619; EC 2.7.10.2]
- cdkn1bb (131534452): cyclin-dependent kinase inhibitor 1B [K06624]
- cdkn1ba (131538274): cyclin-dependent kinase inhibitor 1B [K06624]
- cdkn1a (131529620): cyclin-dependent kinase inhibitor 1 [K06625]
- cdkn1d (131538564): cyclin-dependent kinase inhibitor 1D [K06625]
- mtor (131545178): serine/threonine-protein kinase mTOR [K07203; EC 2.7.11.1]
- eif4ebp1 (131528840): eukaryotic translation initiation factor 4E-binding protein 1 [K07205]
- nck1b (131532941): NCK adaptor protein 1 [K07365]
- nck1a (131533218): NCK adaptor protein 1 [K07365]
- kras (131534236): GTPase KRas isoform X1 [K07827]
- zgc:55558 (131536821): GTPase KRas isoform X1 [K07827]
- nras (131545807): GTPase NRas [K07828]
- hbegfb (131528999): heparin-binding EGF-like growth factor b [K08523]
- hbegfa (131553113): heparin-binding EGF-like growth factor a [K08523]
- tgfa (131541840): protransforming growth factor alpha isoform X1 [K08774]
- araf (131541667): serine/threonine-protein kinase A-Raf isoform X1 [K08845; EC 2.7.11.1]
- abl2 (131545594): tyrosine-protein kinase ABL2 isoform X1 [K08887; EC 2.7.10.2]
- gab1 (131538864): GRB2-associated-binding protein 1 [K09593]
- btc (131528860): probetacellulin [K09783]
- stat5b (131551083): signal transducer and activator of transcription 5B [K11224]
- shc2 (131530701): SHC-transforming protein 2 isoform X1 [K17447]
- shc3 (131528767): SHC-transforming protein 3 [K17448]
- prkcbb (131536620): protein kinase C beta type isoform X1 [K19662; EC 2.7.11.13]
- prkcba (131539492): protein kinase C, beta a isoform X1 [K19662; EC 2.7.11.13]
- prkcg (131521212): protein kinase C alpha type isoform X1 [K19663; EC 2.7.11.13]
- cblb (131548382): E3 ubiquitin-protein ligase CBL-B isoform X1 [K22517; EC 2.3.2.27]
